Organism: Rattus norvegicus (translated from human by orthology)

Regulation collected from pathway and interaction resources:
- Phosphorylation at Thr461 by Cdk1 [PhosphoSite]
- Phosphorylation at Thr474 by Mapk1 [PhosphoSite]

Target: Ugdh
Identifier: O70199
Protein name: UDP-glucose 6-dehydrogenase